Pathway: Quorum sensing - Mycolicibacterium senegalense
KEGG pathway msen02024
Organism: Mycolicibacterium senegalense (Prokaryotes > Bacteria > Actinomycetota > Mycolicibacterium)
Derived from the reference map by orthology, which does not show that the pathway is active here.
Class: Cellular Processes > Cellular community - prokaryotes

Genes
  K3U95_12385: anthranilate synthase component I [K01657; EC 4.1.3.27]
  K3U95_10695: 3-deoxy-7-phosphoheptulonate synthase [K01626; EC 2.5.1.54]
  K3U95_15500: 3-deoxy-7-phosphoheptulonate synthase class II [K01626; EC 2.5.1.54]
  K3U95_22455: response regulator [K07667]
  K3U95_07060: glutamate decarboxylase [K01580; EC 4.1.1.15]
  K3U95_17880: APC family permease [K20265]
  K3U95_28015: extracellular solute-binding protein [K02055]
  K3U95_28005: ABC transporter permease subunit [K02053]
  K3U95_28010: ABC transporter permease subunit [K02054]
  K3U95_28000: ABC transporter ATP-binding protein [K02052]
  K3U95_09390: ABC transporter substrate-binding protein [K01999]
  K3U95_12540: branched-chain amino acid ABC transporter substrate-binding protein [K01999]
  K3U95_14825: ABC transporter substrate-binding protein [K01999]
  K3U95_12545: branched-chain amino acid ABC transporter permease [K01997]
  K3U95_12550: branched-chain amino acid ABC transporter permease [K01998]
  K3U95_12555: ABC transporter ATP-binding protein [K01995]
  K3U95_12560: ABC transporter ATP-binding protein [K01996]
  K3U95_15545: long-chain fatty acid--CoA ligase [K01897; EC 6.2.1.3]
  K3U95_19260: fatty acid--CoA ligase family protein [K01897; EC 6.2.1.3]
  crp (K3U95_26390): cAMP-activated global transcriptional regulator CRP [K10914]
  K3U95_02645: Crp/Fnr family transcriptional regulator [K10914]
  ribD (K3U95_11640): bifunctional diaminohydroxyphosphoribosylaminopyrimidine deaminase/5-amino-6-(5-phosphoribosylamino)uracil reductase RibD [K11752; EC 3.5.4.26, 1.1.1.193]
  K3U95_11100: hypothetical protein [K02035]
  K3U95_11800: hypothetical protein [K02035]
  K3U95_12615: ABC transporter substrate-binding protein [K02035]
  K3U95_16230: ABC transporter substrate-binding protein [K02035]
  K3U95_26115: peptide ABC transporter substrate-binding protein [K02035]
  K3U95_12620: ABC transporter permease [K02033]
  K3U95_16235: ABC transporter permease [K02033]
  K3U95_26110: ABC transporter permease [K02033]
  K3U95_12625: ABC transporter permease [K02034]
  K3U95_16240: ABC transporter permease [K02034]
  K3U95_26105: ABC transporter permease [K02034]
  K3U95_12630: ABC transporter ATP-binding protein [K02031]
  K3U95_16245: ABC transporter ATP-binding protein [K02031]
  K3U95_26100: ABC transporter ATP-binding protein [K02031]
  K3U95_26095: ATP-binding cassette domain-containing protein [K02032]
  yidC (K3U95_28925): membrane protein insertase YidC [K03217]
  secE (K3U95_05930): preprotein translocase subunit SecE [K03073]
  secG (K3U95_11750): preprotein translocase subunit SecG [K03075]
  secY (K3U95_06500): preprotein translocase subunit SecY [K03076]
  yajC (K3U95_11085): preprotein translocase subunit YajC [K03210]
  secA2 (K3U95_14080): accessory Sec system translocase SecA2 [K03070; EC 7.4.2.8]
  secA (K3U95_20310): preprotein translocase subunit SecA [K03070; EC 7.4.2.8]
  ftsY (K3U95_18110): signal recognition particle-docking protein FtsY [K03110]
  ffh (K3U95_18090): signal recognition particle protein [K03106; EC 3.6.5.4]
